# Glyoxylate and dicarboxylate metabolism - Streptomyces changanensis
KEGG pathway schg00630
Organism: Streptomyces changanensis (Prokaryotes > Bacteria > Actinomycetota > Streptomyces)
The steps and any description are KEGG's general ones. This genome's genes are matched to them by orthology.
Class: Metabolism > Carbohydrate metabolism

Glyoxylate cycle (module M00012, partly present):
Step 1: Acetyl-CoA + Oxaloacetate <=> Citrate. Citrate + CoA <=> Acetyl-CoA + H2O + Oxaloacetate (R00351, EC 2.3.3.1). Catalysed by citrate synthase: NRO40_10065, NRO40_13030.
Step 2: Citrate <=> cis-Aconitate. Citrate <=> cis-Aconitate + H2O (R01325, EC 4.2.1.3). Catalysed by aconitate hydratase: NRO40_23445.
Step 3: cis-Aconitate <=> Isocitrate. Isocitrate <=> cis-Aconitate + H2O (R01900, EC 4.2.1.3). Catalysed by aconitate hydratase: NRO40_23445.
Step 4: Isocitrate => Glyoxylate. Reaction R00479. No gene is listed for this step.
Step 5: Acetyl-CoA + Glyoxylate <=> (S)-Malate. (S)-Malate + CoA <=> Acetyl-CoA + H2O + Glyoxylate (R00472, EC 2.3.3.9). Catalysed by malate synthase: aceB (NRO40_24430).
Step 6: (S)-Malate <=> Oxaloacetate. (S)-Malate + NAD+ <=> Oxaloacetate + NADH + H+ (R00342, EC 1.1.1.37). Catalysed by malate dehydrogenase: NRO40_18475.

Propanoyl-CoA metabolism, propanoyl-CoA => succinyl-CoA (module M00741, partly present):
Step 1: Propanoyl-CoA => (S)-Methylmalonyl-CoA. ATP + Propanoyl-CoA + HCO3- <=> ADP + Orthophosphate + (S)-Methylmalonyl-CoA (R01859, EC 6.4.1.3). Catalysed by acetyl-CoA/propionyl-CoA/long-chain acyl-CoA carboxylase, biotin carboxylase, biotin carboxyl carrier protein: NRO40_18900; propionyl-CoA/long-chain acyl-CoA carboxylase carboxyl transferase subunit: NRO40_18935; acyl-CoA carboxylase epsilon subunit: NRO40_18930.
Step 2: (S)-Methylmalonyl-CoA => (R)-Methylmalonyl-CoA. (R)-Methylmalonyl-CoA <=> (S)-Methylmalonyl-CoA (R02765, EC 5.1.99.1). Catalysed by methylmalonyl-CoA/ethylmalonyl-CoA epimerase: mce (NRO40_20795).
Step 3: (R)-Methylmalonyl-CoA <=> Succinyl-CoA (R00833, EC 5.4.99.2). Catalysed by methylmalonyl-CoA mutase, N-terminal domain: NRO40_18680.

Further reactions:
* Acetyl-CoA => Acetoacetyl-CoA. 2 Acetyl-CoA <=> CoA + Acetoacetyl-CoA (R00238, EC 2.3.1.9). Catalysed by acetyl-CoA C-acetyltransferase: NRO40_11795, NRO40_20800, NRO40_25245.
* (2S)-Ethylmalonyl-CoA <=> (2R)-Ethylmalonyl-CoA (R09979, EC 5.1.99.1). Catalysed by methylmalonyl-CoA/ethylmalonyl-CoA epimerase: mce.
* (2R)-Ethylmalonyl-CoA <=> (2S)-Methylsuccinyl-CoA (R09292, EC 5.4.99.63). Catalysed by ethylmalonyl-CoA mutase: NRO40_24745.
* 2-Phosphoglycolate => Glycolate. 2-Phosphoglycolate + H2O <=> Glycolate + Orthophosphate (R01334, EC 3.1.3.18). Catalysed by phosphoglycolate phosphatase: NRO40_12660, NRO40_13275.
* Glycolate + Oxygen <=> Glyoxylate + Hydrogen peroxide (R00475, EC 1.1.3.15). Catalysed by glycolate dehydrogenase FAD-linked subunit: NRO40_10895.
* Hydrogen peroxide => Oxygen. 2 Hydrogen peroxide <=> Oxygen + 2 H2O (R00009, EC 1.11.1.6). Catalysed by catalase: NRO40_01805, NRO40_19945, NRO40_23530, NRO40_24370.
* Glycine => L-Serine. 5,10-Methylenetetrahydrofolate + Glycine + H2O <=> Tetrahydrofolate + L-Serine (R00945, EC 2.1.2.1). Catalysed by glycine hydroxymethyltransferase: NRO40_18550, NRO40_20645, NRO40_21090.
* Glycine => Ammonia. Glycine + Tetrahydrofolate + NAD+ <=> 5,10-Methylenetetrahydrofolate + Ammonia + CO2 + NADH + H+ (R01221, EC 1.4.1.27). Catalysed by glycine cleavage system P protein (glycine dehydrogenase): gcvP (NRO40_03715); dihydrolipoyl dehydrogenase: lpdA (NRO40_07520), lpdA (NRO40_15235); glycine cleavage system T protein (aminomethyltransferase): gcvT (NRO40_21100); glycine cleavage system H protein: gcvH (NRO40_21095).
* Glyoxylate => 2-Hydroxy-3-oxopropanoate. 2 Glyoxylate <=> 2-Hydroxy-3-oxopropanoate + CO2 (R00013, EC 4.1.1.47). Catalysed by tartronate-semialdehyde synthase: gcl (NRO40_24360).
* 2-Oxoglutarate + Glyoxylate => 2-Hydroxy-3-oxoadipate. 2-Hydroxy-3-oxoadipate + CO2 <=> 2-Oxoglutarate + Glyoxylate (R00474, EC 2.2.1.5). Catalysed by multifunctional 2-oxoglutarate metabolism enzyme: NRO40_20260.
* Glycolate => Glyoxylate. Glycolate + Acceptor <=> Glyoxylate + Reduced acceptor (R00476, EC 1.1.99.14). Catalysed by glycolate dehydrogenase FAD-linked subunit: NRO40_10895.
* L-Glutamate => L-Glutamine. ATP + L-Glutamate + Ammonia <=> ADP + Orthophosphate + L-Glutamine (R00253, EC 6.3.1.2). Catalysed by glutamine synthetase: NRO40_04845, glnA (NRO40_07600), NRO40_07635, NRO40_07750.
* Hydroxypyruvate <=> 2-Hydroxy-3-oxopropanoate (R01394, EC 5.3.1.22). Catalysed by hydroxypyruvate isomerase: NRO40_24380.
* D-Glycerate <=> 2-Hydroxy-3-oxopropanoate. D-Glycerate + NAD+ <=> 2-Hydroxy-3-oxopropanoate + NADH + H+ (R01745, EC 1.1.1.60). Catalysed by 2-hydroxy-3-oxopropionate reductase: NRO40_24375.
* D-Glycerate <=> 2-Hydroxy-3-oxopropanoate. D-Glycerate + NADP+ <=> 2-Hydroxy-3-oxopropanoate + NADPH + H+ (R01747, EC 1.1.1.60). Catalysed by 2-hydroxy-3-oxopropionate reductase: NRO40_24375.
* D-Glycerate => 2-Phospho-D-glycerate. D-Glycerate + ATP <=> 2-Phospho-D-glycerate + ADP (R08572, EC 2.7.1.165). Catalysed by glycerate 2-kinase: NRO40_24710.
* Acetate => Acetyl-CoA. ATP + Acetate + CoA <=> AMP + Diphosphate + Acetyl-CoA (R00235, EC 6.2.1.1). Catalysed by acetyl-CoA synthetase: acs (NRO40_16310), NRO40_24345.
* 4-Hydroxy-2-oxoglutarate <=> Pyruvate + Glyoxylate (R00470, EC 4.1.3.42). Catalysed by 2-dehydro-3-deoxyphosphogluconate aldolase / (4S)-4-hydroxy-2-oxoglutarate aldolase: eda (NRO40_07950).
* N-Formylderivatives => Formate. 10-Formyltetrahydrofolate + H2O <=> Formate + Tetrahydrofolate (R00944, EC 3.5.1.10). Catalysed by formyltetrahydrofolate deformylase: purU (NRO40_12965).

Compounds on the reference map, across all species:
Oxygen; CO2; Ammonia; Pyruvate; Acetyl-CoA; L-Glutamate; 2-Oxoglutarate; Hydrogen peroxide; Acetate; Oxaloacetate; Glycine; Succinate; Glyoxylate; L-Aspartate; Formate; L-Glutamine; L-Serine; Succinyl-CoA; Propanoyl-CoA; Glycerone phosphate; Butanoyl-CoA; (S)-Malate; Citrate; Glycolate; Hydroxypyruvate; 3-Phospho-D-glycerate; Oxalate; D-Glycerate; Glycolaldehyde; Isocitrate; Oxalyl-CoA; Acetoacetyl-CoA; cis-Aconitate; meso-Tartaric acid; 2-Phospho-D-glycerate; (S)-Methylmalonyl-CoA; Formyl-CoA; Crotonoyl-CoA; Pentanoyl-CoA; (R,R)-Tartaric acid; Dihydroxyfumarate; 2-Phosphoglycolate; 4-Hydroxy-2-oxoglutarate; 2-Hydroxy-3-oxopropanoate; D-Ribulose 1,5-bisphosphate; (R)-Methylmalonyl-CoA; Ethylene glycol; Mesaconate; 3-Ethylmalate; 3-Oxalomalate; 3-Propylmalate; Formyl phosphate; 2-Hydroxy-3-oxoadipate; 2-Hydroxy-3-oxosuccinate; trans-2,3-Epoxysuccinate; (R)-3-Hydroxybutanoyl-CoA; L-threo-3-Methylaspartate; L-Malyl-CoA; Iminoaspartate; L-erythro-3-Methylmalyl-CoA; 2-Methylfumaryl-CoA; N-Formylderivatives; (2S)-Ethylmalonyl-CoA; (2S)-Methylsuccinyl-CoA; D-erythro-3-Hydroxyaspartate; (2R)-Ethylmalonyl-CoA; D-Ribulose 1-phosphate

Modules complete in this genome:
* Glycine cleavage system (M00621)

Related pathways:
* Glycolysis / Gluconeogenesis; Citrate cycle (TCA cycle); Pentose phosphate pathway; Ascorbate and aldarate metabolism; Fatty acid degradation; Purine metabolism; Alanine, aspartate and glutamate metabolism; Glycine, serine and threonine metabolism; Cysteine and methionine metabolism; Pyruvate metabolism; Carbon fixation by Calvin cycle; Vitamin B6 metabolism; Nitrogen metabolism
